Organism: Mycolicibacter sinensis JDM601, genome GCF_000214155.1 (Actinomycetota); 11 of 16 orthologous groups of one pathway present.

- RsmA, 16S rRNA A1518 and A1519 N6-dimethyltransferase RsmA/KsgA/DIM1 (COG0030; EC 2.1.1.182): JDM601_RS07520 (WP_013828422.1, 330 aa), JDM601_RS11025 (WP_041319869.1, 188 aa)
- RsmB, 16S rRNA C967 or C1407 C5-methylase, RsmB/RsmF family (COG0144; EC 2.1.1.176): JDM601_RS11525 (WP_013829223.1, 466 aa)
- RsmC, 16S rRNA G1207 or 23S rRNA G1835 methylase RsmC/RlmG (COG2813; EC 2.1.1.172;EC 2.1.1.174): JDM601_RS14835 (WP_049792911.1, 356 aa)
- RsmD, 16S rRNA G966 N2-methylase RsmD (COG0742; EC 2.1.1.171): JDM601_RS13415 (WP_041318274.1, 184 aa)
- RsmE, 16S rRNA U1498 N3-methylase RsmE (COG1385; EC 2.1.1.193): JDM601_RS07845 (WP_013828487.1, 245 aa)
- RsmG, 16S rRNA G527 N7-methylase RsmG (COG0357; EC 2.1.1.170): JDM601_RS21665 (WP_041319290.1, 238 aa)
- RmsH, 16S rRNA C1402 N4-methylase RsmH (COG0275; EC 2.1.1.199): JDM601_RS08770 (WP_081465514.1, 395 aa)
- RsmI, 16S rRNA C1402 (ribose-2'-O) methylase RsmI (COG0313; EC 2.1.1.198): JDM601_RS04830 (WP_013827900.1, 278 aa)
- RimM, 16S rRNA maturation factor RimM (COG0806): JDM601_RS13220 (WP_013829558.1, 173 aa)
- RsuA, 16S rRNA U516 or 23S rRNA U2605 pseudouridylate synthase RsuA (COG1187; EC 5.4.99.19): JDM601_RS09430 (WP_013828799.1, 253 aa)
- YbeY, 16S rRNA maturation RNase YbeY (COG0319): JDM601_RS07865 (WP_013828491.1, 178 aa)
Not found in this genome: IMP4 (COG2136), Nop10 (COG2260), Tsr3 (COG2042), GAR1 (COG3277), RlmE (COG0293)

Pathway or system: 16S rRNA modification.
